L-leucine biosynthesis in Eggerthella guodeyinii

Class: Amino-acid biosynthesis. Proteins placed by automatic annotation (unreviewed entries).

Sub-pathway: L-leucine from 3-methyl-2-oxobutanoate
Step 1 of 4: 2-isopropylmalate synthase (EC 2.3.3.13). Genes: leuA (GJG86_02460, A0A6N7RJ69)
  3-methyl-2-oxobutanoate + acetyl-CoA + H2O = (2S)-2-isopropylmalate + CoA + H(+) [RHEA:21524]
Step 2 of 4: 3-isopropylmalate dehydratase (EC 4.2.1.33). Genes: leuC (GJG86_15910, A0A6N7RRE0), leuD (GJG86_15915, A0A6N7RRT1)
  (2R,3S)-3-isopropylmalate = (2S)-2-isopropylmalate [RHEA:32287]
Step 3 of 4: 3-isopropylmalate dehydrogenase (EC 1.1.1.85). Genes: leuB (GJG86_15920, A0A6N7RSE0)
  (2R,3S)-3-isopropylmalate + NAD(+) = 4-methyl-2-oxopentanoate + CO2 + NADH [RHEA:32271]
Step 4 of 4: branched-chain-amino-acid transaminase (EC 2.6.1.42). Genes: ilvE (GJG86_08855, A0A6N7RMR2)
  L-valine + 2-oxoglutarate = 3-methyl-2-oxobutanoate + L-glutamate [RHEA:24813]
  L-leucine + 2-oxoglutarate = 4-methyl-2-oxopentanoate + L-glutamate [RHEA:18321]
  L-isoleucine + 2-oxoglutarate = (S)-3-methyl-2-oxopentanoate + L-glutamate [RHEA:24801]
